MapMan bin: Cellular respiration > oxidative phosphorylation > ATP synthase complex > assembly > chaperone (ATP11)
Species: Lonicera japonica
Database: MapMan bin assignment (PLAZA 5.0)
Identifier: 2.4.6.3.2
Parent bin: Cellular respiration > oxidative phosphorylation > ATP synthase complex > assembly

Genes assigned to this bin (1):
- Lj7P478G59
